MapMan bin: Chromatin organisation > chromatin structure > DNA bridging
Species: Chlamydomonas reinhardtii
Database: MapMan bin assignment (PLAZA 5.0)
Identifier: 12.1.2
Parent bin: Chromatin organisation > chromatin structure
Child terms with annotated genes: Chromatin organisation > chromatin structure > DNA bridging > linker histone (H1) (3)

Chromatin organisation > chromatin structure > DNA bridging > linker histone (H1) (3):
CHLRE_06g275900v5, CHLRE_13g562300v5, CHLRE_13g567450v5
